Brsk1
Organism: Rattus norvegicus (translated from human by orthology)
Modification: phosphorylation
Protein name: Serine/threonine-protein kinase BRSK1

Substrates and sites (the sources may list a subunit or partner of the modifying enzyme):
Brsk1: Thr189 [PhosphoSite, phosphoELM]; Ser193 [PhosphoSite]
Cdc25b: Ser370 [SIGNOR; PMID 15150265]
Erc2: Ser45 [PhosphoSite]
Prkaa1: Thr183 [PhosphoSite]
Tubg1: Ser131 [PhosphoSite, SIGNOR; PMID 19648910]; Ser385 [PhosphoSite]
Wee1: Ser642 [HPRD, KEA, PhosphoSite, SIGNOR, phosphoELM; PMID 15150265, 15964826]